EMBL GEMs Streptomyces nodosus ATCC 14899: Transport, Inner Membrane (part 1 of 2)
Organism: Streptomyces nodosus ATCC 14899
149 reactions and 91 genes.
The model file names no subsystems; reactions are grouped by the subsystem or pathway that their identifiers have in BiGG, VMH, KEGG or MetaCyc, so a group may be only a fragment of its pathway.

1. 1,2 diacylglycerol transport via flipping (periplasm to cytoplasm, n-C16:0) (12DGR160tipp)
   1,2-Diacyl-sn-glycerol (dihexadecanoyl, n-C16:0) [periplasm] -> 1,2-Diacyl-sn-glycerol (dihexadecanoyl, n-C16:0) [cytosol]

2. 1,2 diacylglycerol transport via flipping (periplasm to cytoplasm, n-C18:0) (12DGR180tipp)
   1,2-Diacyl-sn-glycerol (dioctadecanoyl, n-C18:0) [periplasm] -> 1,2-Diacyl-sn-glycerol (dioctadecanoyl, n-C18:0) [cytosol]

3. 2-Acyl-sn-glycero-3-phosphatidate (n-C14:1) transporter via facilitated diffusion (periplasm) (2AGPA141tipp)
   2-tetradec-7-enoyl-sn-glycerol 3-phosphate [periplasm] -> 2-tetradec-7-enoyl-sn-glycerol 3-phosphate [cytosol]

4. 2-Acyl-sn-glycero-3-phosphatidate (n-C16:1) transporter via facilitated diffusion (periplasm) (2AGPA161tipp)
   2-hexadec-9-enoyl-sn-glycerol 3-phosphate [periplasm] -> 2-hexadec-9-enoyl-sn-glycerol 3-phosphate [cytosol]

5. 2-Acyl-sn-glycero-3-phosphoethanolamine (n-C12:0) transporter via facilitated diffusion (periplasm) (2AGPE120tipp)
   2-Acyl-sn-glycero-3-phosphoethanolamine (n-C12:0) [periplasm] -> 2-Acyl-sn-glycero-3-phosphoethanolamine (n-C12:0) [cytosol]

6. 2-Acyl-sn-glycero-3-phosphoethanolamine (n-C14:0) transporter via facilitated diffusion (periplasm) (2AGPE140tipp)
   2-Acyl-sn-glycero-3-phosphoethanolamine (n-C14:0) [periplasm] -> 2-Acyl-sn-glycero-3-phosphoethanolamine (n-C14:0) [cytosol]

7. 2-Acyl-sn-glycero-3-phosphoethanolamine (n-C14:1) transporter via facilitated diffusion (periplasm) (2AGPE141tipp)
   2-Acyl-sn-glycero-3-phosphoethanolamine (n-C14:1) [periplasm] -> 2-Acyl-sn-glycero-3-phosphoethanolamine (n-C14:1) [cytosol]

8. 2-Acyl-sn-glycero-3-phosphoethanolamine (n-C16:0) transporter via facilitated diffusion (periplasm) (2AGPE160tipp)
   2-Acyl-sn-glycero-3-phosphoethanolamine (n-C16:0) [periplasm] -> 2-Acyl-sn-glycero-3-phosphoethanolamine (n-C16:0) [cytosol]

9. 2-Acyl-sn-glycero-3-phosphoethanolamine (n-C16:1) transporter via facilitated diffusion (periplasm) (2AGPE161tipp)
   2-Acyl-sn-glycero-3-phosphoethanolamine (n-C16:1) [periplasm] -> 2-Acyl-sn-glycero-3-phosphoethanolamine (n-C16:1) [cytosol]

10. 2-Acyl-sn-glycero-3-phosphoethanolamine (n-C18:0) transporter via facilitated diffusion (periplasm) (2AGPE180tipp)
   2-Acyl-sn-glycero-3-phosphoethanolamine (n-C18:0) [periplasm] -> 2-Acyl-sn-glycero-3-phosphoethanolamine (n-C18:0) [cytosol]

11. 2-Acyl-sn-glycero-3-phosphoethanolamine (n-C18:1) transporter via facilitated diffusion (periplasm) (2AGPE181tipp)
   2-Acyl-sn-glycero-3-phosphoethanolamine (n-C18:1) [periplasm] -> 2-Acyl-sn-glycero-3-phosphoethanolamine (n-C18:1) [cytosol]

12. 2-Acyl-sn-glycero-3-phosphoglycerol (n-C12:0) transporter via facilitated diffusion (periplasm) (2AGPG120tipp)
   2-Acyl-sn-glycero-3-phosphoglycerol (n-C12:0) [periplasm] -> 2-Acyl-sn-glycero-3-phosphoglycerol (n-C12:0) [cytosol]

13. 2-Acyl-sn-glycero-3-phosphoglycerol (n-C14:0) transporter via facilitated diffusion (periplasm) (2AGPG140tipp)
   2-Acyl-sn-glycero-3-phosphoglycerol (n-C14:0) [periplasm] -> 2-Acyl-sn-glycero-3-phosphoglycerol (n-C14:0) [cytosol]

14. 2-Acyl-sn-glycero-3-phosphoglycerol (n-C14:1) transporter via facilitated diffusion (periplasm) (2AGPG141tipp)
   2-Acyl-sn-glycero-3-phosphoglycerol (n-C14:1) [periplasm] -> 2-Acyl-sn-glycero-3-phosphoglycerol (n-C14:1) [cytosol]

15. 2-Acyl-sn-glycero-3-phosphoglycerol (n-C16:0) transporter via facilitated diffusion (periplasm) (2AGPG160tipp)
   2-Acyl-sn-glycero-3-phosphoglycerol (n-C16:0) [periplasm] -> 2-Acyl-sn-glycero-3-phosphoglycerol (n-C16:0) [cytosol]

16. 2-Acyl-sn-glycero-3-phosphoglycerol (n-C16:1) transporter via facilitated diffusion (periplasm) (2AGPG161tipp)
   2-Acyl-sn-glycero-3-phosphoglycerol (n-C16:1) [periplasm] -> 2-Acyl-sn-glycero-3-phosphoglycerol (n-C16:1) [cytosol]

17. 2-Acyl-sn-glycero-3-phosphoglycerol (n-C18:0) transporter via facilitated diffusion (periplasm) (2AGPG180tipp)
   2-Acyl-sn-glycero-3-phosphoglycerol (n-C18:0) [periplasm] -> 2-Acyl-sn-glycero-3-phosphoglycerol (n-C18:0) [cytosol]

18. 2-Acyl-sn-glycero-3-phosphoglycerol (n-C18:1) transporter via facilitated diffusion (periplasm) (2AGPG181tipp)
   2-Acyl-sn-glycero-3-phosphoglycerol (n-C18:1) [periplasm] -> 2-Acyl-sn-glycero-3-phosphoglycerol (n-C18:1) [cytosol]

19. 2DHGLCNkt tpp (2DHGLCNkt_tpp)
   H+ [periplasm] + 2-Dehydro-D-gluconate [periplasm] -> H+ [cytosol] + 2-Dehydro-D-gluconate [cytosol]

20. 4-hydroxybenzoaldehyde transport in via proton symport  (periplasm) (4HBALDt2pp)
   H+ [periplasm] + 4-Hydroxybenzaldehyde [periplasm] -> H+ [cytosol] + 4-Hydroxybenzaldehyde [cytosol]

21. 4 hydroxyphenylacetate transport in via proton symport periplasm (4HOXPACt2pp)
   H+ [periplasm] + 4-Hydroxyphenylacetate [periplasm] -> H+ [cytosol] + 4-Hydroxyphenylacetate [cytosol]
   Genes: CP978_RS27185 [WP_043445092_1] or WP_043446194.1

22. 4-hydroxy-L-threonine transport (4HTHRtrpp)
   H+ [periplasm] + 4-Hydroxy-L-threonine [periplasm] <-> 4-Hydroxy-L-threonine [cytosol] + H+ [cytosol]

23. N-acetylneuraminate proton symport (periplasm) (ACNAMt2pp)
   N-Acetylneuraminate [periplasm] + H+ [periplasm] -> N-Acetylneuraminate [cytosol] + H+ [cytosol]
   Genes: CP978_RS30345 [WP_043446157_1]

24. Acetate reversible transport via proton symport (periplasm) (ACt2rpp)
   Acetate [periplasm] + H+ [periplasm] <-> Acetate [cytosol] + H+ [cytosol]
   Genes: CP978_RS05810 [WP_043438118_1]

25. Na+/Acetate symport (periplasm) (ACt4pp)
   Acetate [periplasm] + Sodium [periplasm] <-> Acetate [cytosol] + Sodium [cytosol]
   Genes: CP978_RS05810 [WP_043438118_1] or CP978_RS15170 [WP_043441194_1]

26. Adenine transport via proton symport (reversible) (periplasm) (ADEt2rpp)
   Adenine [periplasm] + H+ [periplasm] <-> Adenine [cytosol] + H+ [cytosol]
   Genes: CP978_RS15505 [WP_043441312_1]

27. Adenosine transport in via proton symport (periplasm) (ADNt2pp)
   Adenosine [periplasm] + H+ [periplasm] <-> Adenosine [cytosol] + H+ [cytosol]

28. D-alanyl-D-alanine (DalaDala) transport via ABC system (periplasm) (ALAALAabcpp)
   ATP [cytosol] + H2O [cytosol] + D-Alanyl-D-alanine [periplasm] -> ADP [cytosol] + D-Alanyl-D-alanine [cytosol] + H+ [cytosol] + Phosphate [cytosol]
   Genes: (CP978_RS06325 [WP_043438311_1] and CP978_RS25725 [WP_043444707_1] and CP978_RS29550 [WP_043445860_1] and CP978_RS33890 [WP_043447462_1] and CP978_RS01995 [WP_052453933_1]) or (CP978_RS21910 [WP_043443568_1] and CP978_RS21920 [WP_043443572_1] and CP978_RS21925 [WP_043443575_1] and CP978_RS21960 [WP_043443585_1] and WP_079162580.1) or (CP978_RS21920 [WP_043443572_1] and CP978_RS21925 [WP_043443575_1] and CP978_RS21955 [WP_043443583_1] and CP978_RS21960 [WP_043443585_1] and WP_079162580.1)

29. L-alanine transport in via proton symport (periplasm) (ALAt2pp)
   L-Alanine [periplasm] + H+ [periplasm] -> L-Alanine [cytosol] + H+ [cytosol]
   Genes: CP978_RS13470 [WP_043440592_1]

30. L-arginine transport via ABC system (periplasm) (ARGabcpp), EC 3.6.3.21
   ATP [cytosol] + H2O [cytosol] + L-Arginine [periplasm] -> ADP [cytosol] + L-Arginine [cytosol] + H+ [cytosol] + Phosphate [cytosol]
   Genes: CP978_RS22700 [WP_043443789_1] and CP978_RS22695 [WP_043449301_1]

31. L-asparagine reversible transport via proton symport (periplasm) (ASNt2rpp)
   L-Asparagine [periplasm] + H+ [periplasm] <-> L-Asparagine [cytosol] + H+ [cytosol]
   Genes: CP978_RS31870 [WP_043446718_1]

32. Arsenite efflux via ATP hydrolysis (periplasm) (ASO3t8pp), EC 3.6.3.16
   Arsenite [cytosol] + ATP [cytosol] + H2O [cytosol] -> ADP [cytosol] + H+ [cytosol] + Phosphate [cytosol] + Arsenite [periplasm]
   Genes: CP978_RS30205 [WP_079162386_1]

33. Arsenate reversible transport via symport (periplasm) (ASO4rt2rpp)
   H+ [periplasm] + Arsenate [periplasm] <-> Arsenate [cytosol] + H+ [cytosol]
   Genes: CP978_RS16355 [WP_043441634_1]

34. Beta-alanine transport in via proton symport (periplasm) (BALAt2pp)
   Beta-Alanine [periplasm] + H+ [periplasm] -> Beta-Alanine [cytosol] + H+ [cytosol]
   Genes: CP978_RS13470 [WP_043440592_1]

35. Butanesulfonate transport via ABC system (periplasm) (BUTSO3abcpp)
   ATP [cytosol] + H2O [cytosol] + Butanesulfonate [periplasm] -> ADP [cytosol] + Butanesulfonate [cytosol] + H+ [cytosol] + Phosphate [cytosol]
   Genes: (CP978_RS02400 [WP_043437138_1] and CP978_RS02405 [WP_043437140_1] and CP978_RS02410 [WP_043447951_1]) or (CP978_RS26500 [WP_043444903_1] and CP978_RS26505 [WP_043444905_1] and CP978_RS26510 [WP_052454295_1])

36. Butyrate transport via proton symport, reversible (periplasm) (BUTt2rpp)
   Butyrate (n-C4:0) [periplasm] + H+ [periplasm] <-> Butyrate (n-C4:0) [cytosol] + H+ [cytosol]
   Genes: CP978_RS05810 [WP_043438118_1]

37. Butyrate transport via sodium symport (periplasm) (BUTt4pp)
   Butyrate (n-C4:0) [periplasm] + Sodium [periplasm] -> Butyrate (n-C4:0) [cytosol] + Sodium [cytosol]
   Genes: CP978_RS05810 [WP_043438118_1]

38. Benzyl alcohol transport in via proton symport (periplasm) (BZALCt2pp)
   H+ [periplasm] + Benzyl alcohol [periplasm] -> H+ [cytosol] + Benzyl alcohol [cytosol]

39. Benzoate transport in via proton symport (periplasm) (BZt1pp)
   H+ [periplasm] + Benzoate [periplasm] -> H+ [cytosol] + Benzoate [cytosol]
   Genes: WP_079162596.1

40. Calcium transport via ABC system (periplasm) (CA2abcpp), EC 3.6.3.8
   ATP [cytosol] + H2O [cytosol] + Calcium [periplasm] -> ADP [cytosol] + Calcium [cytosol] + H+ [cytosol] + Phosphate [cytosol]
   Genes: WP_079162312.1

41. Cellobiose transport via PEPPyr PTS (CELBpts)
   Phosphoenolpyruvate [cytosol] + Cellobiose [extracellular space] -> Pyruvate [cytosol] + 6pgg c [cytosol]

42. Pyruvate reversible transport via proton symport (periplasm) (PYRt2rpp)
   H+ [periplasm] + Pyruvate [periplasm] <-> H+ [cytosol] + Pyruvate [cytosol]
   Genes: CP978_RS05810 [WP_043438118_1]

43. L-Cysteinylglycine (Cys-Gly) transport via ABC system (periplasm) (CGLYabcpp)
   ATP [cytosol] + H2O [cytosol] + Cys-Gly [periplasm] -> ADP [cytosol] + Cys-Gly [cytosol] + H+ [cytosol] + Phosphate [cytosol]
   Genes: (CP978_RS21910 [WP_043443568_1] and CP978_RS21920 [WP_043443572_1] and CP978_RS21925 [WP_043443575_1] and CP978_RS21960 [WP_043443585_1] and WP_079162580.1) or (CP978_RS21920 [WP_043443572_1] and CP978_RS21925 [WP_043443575_1] and CP978_RS21955 [WP_043443583_1] and CP978_RS21960 [WP_043443585_1] and WP_079162580.1)

44. CO2 transporter via diffusion (periplasm) (CO2tpp)
   CO2 [periplasm] <-> CO2 [cytosol]
   Genes: none (spontaneous)

45. D-carnitine outward transport (H+ antiport) (CRNDt2rpp)
   D-Carnitine [periplasm] + H+ [periplasm] <-> D-Carnitine [cytosol] + H+ [cytosol]
   Genes: proP [WP_043439947_1]

46. L-carnitine outward transport (H+ antiport) (CRNt2rpp)
   L-Carnitine [periplasm] + H+ [periplasm] <-> L-Carnitine [cytosol] + H+ [cytosol]
   Genes: proP [WP_043439947_1]

47. Crotonobetaine transport via ABC system (periplasm) (CTBTabcpp)
   ATP [cytosol] + H2O [cytosol] + Crotonobetaine [periplasm] -> ADP [cytosol] + Crotonobetaine [cytosol] + H+ [cytosol] + Phosphate [cytosol]

48. Cronobetaine outward transport (H+ antiport) (CTBTt2rpp)
   Crotonobetaine [periplasm] + H+ [periplasm] <-> Crotonobetaine [cytosol] + H+ [cytosol]
   Genes: proP [WP_043439947_1]

49. D-alanine transport in via proton symport (periplasm) (DALAt2pp)
   D-Alanine [periplasm] + H+ [periplasm] -> D-Alanine [cytosol] + H+ [cytosol]
   Genes: CP978_RS13470 [WP_043440592_1]

50. D-serine transport in via proton symport (periplasm) (DSERt2pp)
   H+ [periplasm] + D-Serine [periplasm] -> H+ [cytosol] + D-Serine [cytosol]
   Genes: CP978_RS13470 [WP_043440592_1]

51. 1-deoxy-d-xyluose transport (DXYLUDtpp)
   H+ [periplasm] + 1-deoxy-D-xylulose [periplasm] -> 1-deoxy-D-xylulose [cytosol] + H+ [cytosol]

52. Ethanesulfonate transport via ABC system (periplasm) (ETHSO3abcpp)
   ATP [cytosol] + H2O [cytosol] + Ethanesulfonate [periplasm] -> ADP [cytosol] + Ethanesulfonate [cytosol] + H+ [cytosol] + Phosphate [cytosol]
   Genes: (CP978_RS26500 [WP_043444903_1] and CP978_RS26505 [WP_043444905_1] and CP978_RS26510 [WP_052454295_1]) or (CP978_RS31180 [WP_043446435_1] and CP978_RS31185 [WP_043446438_1] and CP978_RS31190 [WP_043446440_1])

53. Ethanol reversible transport via diffusion (periplasm) (ETOHtrpp)
   Ethanol [periplasm] <-> Ethanol [cytosol]
   Genes: none (spontaneous)

54. Iron (II) transport via ABC system (GTP) (periplasm) (FE2Gabcpp)
   GTP [cytosol] + H2O [cytosol] + Fe2+ [periplasm] -> Fe2+ [cytosol] + GDP [cytosol] + H+ [cytosol] + Phosphate [cytosol]
   Genes: obgE [WP_043440181_1]

55. Iron (III) transport via ABC system (GTP) (periplasm) (FE3Gabcpp)
   GTP [cytosol] + H2O [cytosol] + Fe3+ [periplasm] -> Fe3+ [cytosol] + GDP [cytosol] + H+ [cytosol] + Phosphate [cytosol]
   Genes: obgE [WP_043440181_1]

56. Enterochelin transport2 via ABC system periplasm (FEENTER2tpp)
   ATP [cytosol] + Enterochelin [cytosol] + H2O [cytosol] -> ADP [cytosol] + H+ [cytosol] + Phosphate [cytosol] + Enterochelin [periplasm]
   Genes: CP978_RS12840 [WP_052454098_1]

57. Formamide transport (FOAMtrpp)
   Formamide [cytosol] <-> Formamide [periplasm]

58. Sn-glycerol-3-phosphocholine transport via ABC system (periplasm) (G3PCabcpp)
   ATP [cytosol] + H2O [cytosol] + Sn-Glycero-3-phosphocholine [periplasm] -> ADP [cytosol] + Sn-Glycero-3-phosphocholine [cytosol] + H+ [cytosol] + Phosphate [cytosol]
   Genes: (CP978_RS05415 [WP_043437986_1] and CP978_RS08170 [WP_043438919_1] and CP978_RS13050 [WP_043440437_1] and CP978_RS30920 [WP_043446345_1]) or (CP978_RS05415 [WP_043437986_1] and CP978_RS08170 [WP_043438919_1] and CP978_RS13050 [WP_043440437_1] and CP978_RS28045 [WP_052454325_1]) or (CP978_RS05415 [WP_043437986_1] and CP978_RS08170 [WP_043438919_1] and CP978_RS30920 [WP_043446345_1] and CP978_RS32425 [WP_043446921_1])

59. Sn-glycerol-3-phosphoethanolamine transport via ABC system (periplasm) (G3PEabcpp)
   ATP [cytosol] + H2O [cytosol] + Sn-Glycero-3-phosphoethanolamine [periplasm] -> ADP [cytosol] + Sn-Glycero-3-phosphoethanolamine [cytosol] + H+ [cytosol] + Phosphate [cytosol]
   Genes: (CP978_RS05415 [WP_043437986_1] and CP978_RS08170 [WP_043438919_1] and CP978_RS13050 [WP_043440437_1] and CP978_RS30920 [WP_043446345_1]) or (CP978_RS05415 [WP_043437986_1] and CP978_RS08170 [WP_043438919_1] and CP978_RS13050 [WP_043440437_1] and CP978_RS28045 [WP_052454325_1]) or (CP978_RS05415 [WP_043437986_1] and CP978_RS08170 [WP_043438919_1] and CP978_RS30920 [WP_043446345_1] and CP978_RS32425 [WP_043446921_1])

60. Sn-glycerol-3-phosphoglycerol transport via ABC system (periplasm) (G3PGabcpp)
   ATP [cytosol] + H2O [cytosol] + Glycerophosphoglycerol [periplasm] -> ADP [cytosol] + Glycerophosphoglycerol [cytosol] + H+ [cytosol] + Phosphate [cytosol]
   Genes: (CP978_RS05415 [WP_043437986_1] and CP978_RS08170 [WP_043438919_1] and CP978_RS13050 [WP_043440437_1] and CP978_RS30920 [WP_043446345_1]) or (CP978_RS05415 [WP_043437986_1] and CP978_RS08170 [WP_043438919_1] and CP978_RS13050 [WP_043440437_1] and CP978_RS28045 [WP_052454325_1]) or (CP978_RS05415 [WP_043437986_1] and CP978_RS08170 [WP_043438919_1] and CP978_RS30920 [WP_043446345_1] and CP978_RS32425 [WP_043446921_1])

61. D-galactose transport in via proton symport (periplasm) (GALt2pp)
   D-Galactose [periplasm] + H+ [periplasm] -> D-Galactose [cytosol] + H+ [cytosol]
   Genes: WP_079162092.1

62. D-galacturonate transport via proton symport, reversible (periplasm) (GALURt2rpp)
   D-Galacturonate [periplasm] + H+ [periplasm] <-> D-Galacturonate [cytosol] + H+ [cytosol]
   Genes: CP978_RS27805 [WP_052454318_1]

63. D-gluconate transport via proton symport, reversible (periplasm) (GLCNt2rpp)
   D-Gluconate [periplasm] + H+ [periplasm] <-> D-Gluconate [cytosol] + H+ [cytosol]
   Genes: CP978_RS08060 [WP_043438878_1]

64. D-glucose transport in via proton symport (periplasm) (GLCt2pp)
   D-Glucose [periplasm] + H+ [periplasm] -> D-Glucose [cytosol] + H+ [cytosol]
   Genes: CP978_RS24095 [WP_043444191_1] or WP_079162092.1

65. D-glucuronate transport via proton symport, reversible (periplasm) (GLCURt2rpp)
   D-Glucuronate [periplasm] + H+ [periplasm] <-> D-Glucuronate [cytosol] + H+ [cytosol]
   Genes: CP978_RS27805 [WP_052454318_1]

66. Glycine betaine transport via proton symport (periplasm) (GLYBt2pp)
   Glycine betaine [periplasm] + H+ [periplasm] -> Glycine betaine [cytosol] + H+ [cytosol]
   Genes: proP [WP_043439947_1]

67. Sn-Glycerol 2-phosphate transport via ABC system (periplasm) (GLYC2Pabcpp)
   ATP [cytosol] + H2O [cytosol] + Glycerol 2-phosphate [periplasm] -> ADP [cytosol] + Glycerol 2-phosphate [cytosol] + H+ [cytosol] + Phosphate [cytosol]
   Genes: CP978_RS05415 [WP_043437986_1] and CP978_RS08170 [WP_043438919_1] and CP978_RS13050 [WP_043440437_1] and CP978_RS28045 [WP_052454325_1]

68. Sn-Glycerol 3-phosphate transport via ABC system (periplasm) (GLYC3Pabcpp), EC 3.6.3.20
   ATP [cytosol] + H2O [cytosol] + Glycerol 3-phosphate [periplasm] -> ADP [cytosol] + Glycerol 3-phosphate [cytosol] + H+ [cytosol] + Phosphate [cytosol]
   Genes: (CP978_RS05415 [WP_043437986_1] and CP978_RS08170 [WP_043438919_1] and CP978_RS13050 [WP_043440437_1] and CP978_RS30920 [WP_043446345_1]) or (CP978_RS05415 [WP_043437986_1] and CP978_RS08170 [WP_043438919_1] and CP978_RS13050 [WP_043440437_1] and CP978_RS28045 [WP_052454325_1]) or (CP978_RS05415 [WP_043437986_1] and CP978_RS08170 [WP_043438919_1] and CP978_RS30920 [WP_043446345_1] and CP978_RS32425 [WP_043446921_1])

69. Glycolate transport via sodium symport (periplasm) (GLYCLTt4pp)
   Glycolate [periplasm] + Sodium [periplasm] -> Glycolate [cytosol] + Sodium [cytosol]
   Genes: CP978_RS15170 [WP_043441194_1]

70. Glycerol transport via channel (periplasm) (GLYCtpp)
   Glycerol [cytosol] <-> Glycerol [periplasm]
   Genes: CP978_RS18485 [WP_043448910_1] (can also be spontaneous)

71. Glycine transport in via proton symport (periplasm) (GLYt2pp)
   Glycine [periplasm] + H+ [periplasm] -> Glycine [cytosol] + H+ [cytosol]
   Genes: CP978_RS13470 [WP_043440592_1]

72. Guanosine transport in via proton symport (periplasm) (GSNt2pp)
   Guanosine [periplasm] + H+ [periplasm] -> Guanosine [cytosol] + H+ [cytosol]

73. Guanine transport in via proton symport (periplasm) (GUAt2pp)
   Guanine [periplasm] + H+ [periplasm] -> Guanine [cytosol] + H+ [cytosol]
   Genes: CP978_RS15505 [WP_043441312_1]

74. H2O transport via diffusion (periplasm) (H2Otpp)
   H2O [periplasm] <-> H2O [cytosol]
   Genes: none (spontaneous)

75. Hydrogen transport diffusion (periplasm) (H2tpp)
   H2 [periplasm] <-> H2 [cytosol]
   Genes: none (spontaneous)

76. Hexanoate transport via proton symport, reversible (periplasm) (HEXt2rpp)
   H+ [periplasm] + Hexanoate (n-C6:0) [periplasm] <-> H+ [cytosol] + Hexanoate (n-C6:0) [cytosol]

77. L-histidine transport via ABC system (periplasm) (HISabcpp), EC 3.6.3.21
   ATP [cytosol] + H2O [cytosol] + L-Histidine [periplasm] -> ADP [cytosol] + H+ [cytosol] + L-Histidine [cytosol] + Phosphate [cytosol]
   Genes: CP978_RS22700 [WP_043443789_1] and CP978_RS22695 [WP_043449301_1]

78. Hypoxanthine transport in via proton symport (periplasm) (HXANt2pp)
   H+ [periplasm] + Hypoxanthine [periplasm] -> H+ [cytosol] + Hypoxanthine [cytosol]
   Genes: CP978_RS15505 [WP_043441312_1]

79. Inosine transport in via proton symport (periplasm) (INSt2pp)
   H+ [periplasm] + Inosine [periplasm] <-> H+ [cytosol] + Inosine [cytosol]

80. Isethionate transport via ABC system (periplasm) (ISETACabcpp)
   ATP [cytosol] + H2O [cytosol] + Isethionic acid [periplasm] -> ADP [cytosol] + H+ [cytosol] + Isethionic acid [cytosol] + Phosphate [cytosol]
   Genes: (CP978_RS02400 [WP_043437138_1] and CP978_RS02405 [WP_043437140_1] and CP978_RS02410 [WP_043447951_1]) or (CP978_RS26500 [WP_043444903_1] and CP978_RS26505 [WP_043444905_1] and CP978_RS26510 [WP_052454295_1]) or (CP978_RS31180 [WP_043446435_1] and CP978_RS31185 [WP_043446438_1] and CP978_RS31190 [WP_043446440_1])

81. Lactose transport via proton aniport (periplasm) (LCTSt3ipp)
   Lactose [cytosol] + H+ [periplasm] -> H+ [cytosol] + Lactose [periplasm]
   Genes: CP978_RS10785 [WP_043439829_1] or CP978_RS01905 [WP_052453930_1]